Oxidative phosphorylation in Ruegeria pomeroyi DSS-3

Class: Energy metabolism. Proteins placed by automatic annotation (unreviewed entries).

Member: cytochrome-c oxidase (EC 7.1.1.9). Genes: ccoN-2 (SPOA0190, Q5LL39), ccoN-1 (SPO3526, Q5LMN7), ctaD (SPO1383, Q5LTN0)
  4 Fe(II)-[cytochrome c] + O2 + 8 H(+)(in) = 4 Fe(III)-[cytochrome c] + 2 H2O + 4 H(+)(out) [RHEA:11436]
Other members. Genes: ccoP-2 (SPOA0187, Q5LL42), ccoP-1 (SPO3523, Q5LMP0)
